A KEGG organism pathway
Organism: Petrotoga mobilis (Prokaryotes > Bacteria > Thermotogota > Petrotoga)
The steps and any description are KEGG's general ones. This genome's genes are matched to them by orthology.

Reaction sequence 1 (genes listed for only part of it):
1. D-Glucose 1-phosphate => dTDP-glucose. dTTP + D-Glucose 1-phosphate <=> Diphosphate + dTDP-glucose (R02328, EC 2.7.7.24). Catalysed by glucose-1-phosphate thymidylyltransferase: Pmob_1800, Pmob_0938.
2. dTDP-glucose => dTDP-4-oxo-6-deoxy-D-glucose. dTDP-glucose <=> dTDP-4-oxo-6-deoxy-D-glucose + H2O (R06513, EC 4.2.1.46). Catalysed by dTDP-glucose 4,6-dehydratase: Pmob_0939.
3. dTDP-4-oxo-6-deoxy-D-glucose => dTDP-4-dehydro-beta-L-rhamnose. Reaction R06514. No gene is listed for this step.
4. dTDP-4-dehydro-beta-L-rhamnose => dTDP-L-rhamnose. dTDP-L-rhamnose + NADP+ <=> dTDP-4-dehydro-beta-L-rhamnose + NADPH + H+ (R02777, EC 1.1.1.133). Catalysed by dTDP-4-dehydrorhamnose reductase: Pmob_1285.

The pathway described above: Polyketide sugar unit biosynthesis - Petrotoga mobilis
KEGG pathway pmo00523
Class: Metabolism > Metabolism of terpenoids and polyketides
